# PDE8B
Organism: Macaca mulatta

Receptors in cell-cell communication lists:
- ITGA5: listed by ConnectomeDB2025; inferred from the human pair; PMID 34551592
- ITGB1: listed by ConnectomeDB2025; inferred from the human pair; PMID 34551592